Organism: Solanum tuberosum
Source: MapMan bin assignment (PLAZA 5.0)

TFIIa basal factor heterodimer (2):
- LOC102601502 (transcription initiation factor IIA large subunit)
- LOC102583950 (transcription initiation factor IIA subunit 2)

Basal factor (3):
LOC102593687, LOC102583751, LOC102594013

TFIIe basal factor heterodimer (2):
LOC102579587, LOC102599084

TFIIf basal factor heterodimer (3):
LOC102599174 LOC102601886 PGSC0003DMG400027984

TFIIh basal factor complex (11):
LOC102589938, LOC102591981, LOC102592877, LOC102595318, LOC102603534, LOC102604697, PGSC0003DMG400012332, PGSC0003DMG400019087, PGSC0003DMG400022441, PGSC0003DMG400024698, PGSC0003DMG401027913

TATA box-binding protein (TBP) regulation (6):
- LOC102591286 (dr1-associated corepressor)
- LOC102591894 (dr1-associated corepressor-like)
- LOC102597292 (protein Dr1 homolog)
- LOC102598701 (protein Dr1 homolog)
- LOC102600380 (protein Dr1 homolog)
- PGSC0003DMG400029599

SNAP snRNA factor complex (4):
PGSC0003DMG400030909, LOC102584468, PGSC0003DMG400020805, PGSC0003DMG400005657

MapMan bin: RNA biosynthesis > RNA polymerase II-dependent transcription > transcription initiation
Identifier: 15.3.3
Parent bin: RNA biosynthesis > RNA polymerase II-dependent transcription
Child terms with annotated genes: RNA biosynthesis > RNA polymerase II-dependent transcription > transcription initiation > TFIIa basal transcription factor heterodimer (2); RNA biosynthesis > RNA polymerase II-dependent transcription > transcription initiation > basal transcription factor (TFIIb) (3); RNA biosynthesis > RNA polymerase II-dependent transcription > transcription initiation > TFIIe basal transcription factor heterodimer (2); RNA biosynthesis > RNA polymerase II-dependent transcription > transcription initiation > TFIIf basal transcription factor heterodimer (3); RNA biosynthesis > RNA polymerase II-dependent transcription > transcription initiation > TFIIh basal transcription factor complex (11); RNA biosynthesis > RNA polymerase II-dependent transcription > transcription initiation > TATA box-binding protein (TBP) regulation (6); RNA biosynthesis > RNA polymerase II-dependent transcription > transcription initiation > SNAP snRNA transcription factor complex (4)
